KBase model GCF_000025665.1: Starch and sucrose metabolism
Organism: Aciduliprofundum boonei T469
3 reactions and 1 gene.
The model file names no subsystems; reactions are grouped by the subsystem or pathway that their identifiers have in BiGG, VMH, KEGG or MetaCyc, so a group may be only a fragment of its pathway.

- H2O + CELB → 2 beta-D-Glucose in the cytosol. cellobiose glucohydrolase (EC 3.2.1.21), encoded by ABOO_RS02655.
- H2O + CELB → 2 D-Glucose in the cytosol. cellobiose glucohydrolase (EC 3.2.1.21, 3.2.1.74), encoded by ABOO_RS02655.
- D-Glucose + D-glucose-6-phosphate → H2O + Trehalose 6-phosphate in the cytosol. alpha,alpha-Trehalose-6-phosphate phosphoglucohydrolase (EC 3.2.1.122, 3.2.1.93), no gene assigned.